Neuroactive ligand-receptor interaction - Hippocampus comes (tiger tail seahorse)
KEGG pathway hcq04080
Organism: Hippocampus comes (tiger tail seahorse) (Eukaryotes > Animals > Fishes > other Teleostei)
The steps and any description are KEGG's general ones. This genome's genes are matched to them by orthology.
Class: Environmental Information Processing > Signaling molecules and interaction

[Interactions and regulation (reference wiring, genes placed by orthology)]
  Acetylcholine activates chrm2a group (chrm2a, chrm3a, chrm4a, chrm5a, chrm5b, 109526789 [CHRM2], 109529279 [CHRM3], 109518202 [CHRM4]).
  L-Adrenaline/L-Noradrenaline activates adra1aa group (adra1aa, adra1d, adra2a, adra2b, adra2db, adra2c, adrb1, adrb2a, adrb3a, 109530086 [ADRA1A], 109513040 [ADRA1B], 109518810 [ADRA1B], 109510183 [ADRA2A], 109514276 [ADRA2C], 109520324 [ADRA2C]).
  Dopamine activates drd1b group (drd1b, drd2l, drd2a, drd3, drd4, drd4b, drd5a, 109515723 [DRD1], 109518598 [DRD5]).
  pomca/109518110 [POMC] activates mc1r group (mc1r, mc2r, mc4r, 109521864 [MC5R]).
  f2 group (f2, plg, 109531699 [PRSS1_2_3], 109531700 [PRSS1_2_3], 109525603 [PRSS1_2_3], 109525604 [PRSS1_2_3], 109525605 [PRSS1_2_3], 109508923 [PRSS1_2_3], 109514614 [PRSS1_2_3], 109520184 [PRSS1_2_3], 109527364 [GZMA], 109527376 [GZMA], 109527384 [GZMA]) activates f2r group (f2r, f2rl1, f2rl2, f2rl3, 109529262 [F2R], 109529270 [F2RL2]).
  avp activates avpr1aa/avpr2b.1/109520229 [AVPR2].
  Anandamide/2-Arachidonoylglycerol activates 109508062 [CNR1]/109507739 [CNR1].
  2-Acetyl-1-alkyl-sn-glycero-3-phosphocholine activates ptafr.
  calcb group (calcb, calca, adma, adm2b, iapp) activates calcr group (calcr, calcrl2, 109528556 [CALCRL], 109517630 [CALCRL]).
  crhb group (crhb, ucn1, ucn3l, 109522218 [UCN2_3]) activates crhr2/109518638 [CRHR1].
  Calcitonin activates calcr group.
  N-Acetylaspartylglutamate activates grin1b group (grin1b, grin2aa, grin2bb, grin2ba, grin2ca, grin2db, grin2da, grin3a, grin3ba, 109521645 [GRIN1], 109509255 [GRIN1], 109507860 [GRIN2C], 109527985 [GRIN2D]).
  4-Aminobutanoate activates gabra3 group (gabra3, gabra2a, gabra5, gabra2b, gabra4, gabra6a, gabra6b, gabra1, gabrb3, gabrb2b, gabrd, gabrg1, gabrg3, gabrg2, gabrzb, gabrp, gabrr1, gabrb4, 109518169 [GABRA], 109518166 [GABRB], 109515749 [GABRB], 109518168 [GABRG], 109518624 [GABRR], 109515887 [GABRR], 109517944 [GABRR]).
  Acetylcholine activates chrna3 group (chrna3, chrna4b, chrna5, chrna6, chrna9a, chrnb1, chrnb1l, chrnb5a, chrnb2, chrnb3a, chrnb4, chrnd, chrne, chrng, 109507878 [CHRNA1], 109512534 [CHRNA1], 109524919 [CHRNA2], 109524197 [CHRNA6], 109527236 [CHRNA7], 109521081 [CHRNA7], 109524477 [CHRNA7], 109526018 [CHRNA7], 109514574 [CHRNA7], 109518793 [CHRNA9], 109517082 [CHRNA10], 109507838 [CHRNA10], 109509831 [CHRNA10], 109524198 [CHRNB2], 109524213 [CHRNB2], 109524478 [CHRNB3]).
  Serotonin activates htr1d group (htr1d, htr1fa, htr1ab, htr1aa, htr1b, htr2cl1, htr2ab, htr2b, htr4, htr5ab, htr6, htr7c, 109518301 [HTR4], 109519765 [HTR4], 109509988 [HTR7]).
  Histamine activates hrh1 group (hrh1, hrh2b, hrh2a, hrh3, 109532423 [HRH3]).
  Tyramine/Tryptamine/Octopamine activates 109515588 [TAAR] group (109515588 [TAAR], 109517030 [TAAR], 109517031 [TAAR], 109517032 [TAAR], 109519199 [TAAR], 109519205 [TAAR], 109519245 [TAAR], 109519246 [TAAR], 109519247 [TAAR], 109519248 [TAAR]).
  nms activates nmur1a/nmur3/109520484 [NMUR1].
  npffl activates npffr1l2/npffr2.
  prlh2 activates prlhr2a/109526411 [PRLHR].
  pmchl activates mchr1a/mchr2b.
  gnrh2/gnrh3 activates gnrhr1/gnrhr4/109512145 [GNRHR].
  trh activates trhrb group (trhrb, trhr2, 109513011 [TRHR], 109529631 [TRHR]).
  gcgb/109528655 [GCG]/109512323 [GCG] activates gcgrb/gcgra/109530214 [GCGR].
  gcgb/109528655 [GCG]/109512323 [GCG] activates glp2r.
  ATP/UTP/ADP activates p2rx1 group (p2rx1, p2rx2, p2rx3a, p2rx5, p2rx7, 109521671 [P2RX3], 109526227 [P2RX5]).
  L-Glutamate activates gria1a group (gria1a, gria2b, gria3, gria4b, gria4a, grik1, grik2, grik3, grik4, grik5, grid1a, grid2, grin1b, grin2aa, grin2bb, grin2ba, grin2ca, grin2db, grin2da, grin3a, grin3ba, 109516917 [GRIA1], 109515834 [GRIA3], 109509729 [GRIK1], 109516813 [GRIK2], 109518583 [GRID1], 109521645 [GRIN1], 109509255 [GRIN1], 109507860 [GRIN2C], 109527985 [GRIN2D]).
  L-Aspartate activates gria1a group.
  L-Cysteate activates gria1a group.
  L-Homocysteic acid activates gria1a group.
  agt activates agtr1/agtr2.
  apln activates aplnr2 group (aplnr2, 109523592 [APLNR], 109530318 [APLNR], 109530327 [APLNR], 109530328 [APLNR], 109511660 [APLNR], 109521675 [APLNR]).
  npy/109525681 [NPY]/109522572 [PYY] activates npy8br group (npy8br, npy2r, npy7r, npy2rl, npy4r, gpr83).
  npb/109517725 [NPB] activates 109514264 [NPBWR2].
  fshb/cga activates fshr.
  cga/109523154 [LHB] activates lhcgr.
  tshba/cga activates tshr.
  gpha2/gphb5 activates tshr.
  Melatonin activates mtnr1aa group (mtnr1aa, mtnr1al, mtnr1c, mtnr1bb, 109518657 [MTNR1B]).
  1-Acyl-sn-glycerol 3-phosphate activates lpar4 group (lpar4, lpar1, lpar2b, lpar3).
  ghrh activates ghrhrl.
  adcyap1b/adcyap1a activates 109524631 [ADCYAP1R1]/109524069 [ADCYAP1R1].
  Glycine activates glra1 group (glra1, glra2, glra3, glrbb).
  beta-Alanine activates glra1 group.
  Taurine activates glra1 group.
  N-Arachidonyldopamine activates trpv1.
  nmbb activates nmbr.
  kng1 activates bdkrb2/bdkrb1/109509181 [BDKRB2].
  Bombesin activates nmbr.
  nts activates ntsr1.
  pomca group (pomca, pdyn, pnocb, 109518110 [POMC], 109524164 [PENK], 109509258 [PNOC], 109513929 [PNOC]) activates oprd1b group (oprd1b, oprk1, oprm1, oprl1, 109506910 [OPRK1]).
  Morphine activates oprd1b group.
  Endomorphin-1/Endomorphin-2 activates oprd1b group.
  Prostaglandin E2 activates ptger2a group (ptger2a, ptger4b, ptger4a, ptger4c, 109530041 [PTGER1], 109527389 [PTGER1], 109522094 [PTGER3], 109519061 [PTGER4]).
  Sphingosine 1-phosphate/Sphinganine 1-phosphate activates s1pr1 group (s1pr1, s1pr3b, s1pr3a, s1pr2, s1pr4, s1pr5a, s1pr5b).
  Leukotriene B4 activates ltb4r/109528298 [LTB4R1]/109524108 [LTB4R2].
  vip activates ghrhrb group (ghrhrb, vipr1b, vipr2, 109524071 [VIPR1], 109512815 [VIPR1], 109518682 [VIPR2]).
  N-Oleoyldopamine activates trpv1.
  Anandamide activates trpv1.
  Porphyrin activates tspo.
  Palmitoylethanolamide activates trpv1.
  c5 activates 109512823 [C5AR1]/109512832 [C5AR1].
  ccka/109527451 [CCK]/109529646 [CCK] activates cckbrb/109508458 [CCKAR].
  109525724 [OXT] activates oxtra/oxtrb.
  sst6.1/109514482 [SST] activates sstr1b group (sstr1b, sstr2a, sst3b, sstr5, 109512032 [SSTR2], 109527815 [SSTR3], 109526996 [SSTR5]).
  hcrt activates hcrtr2.
  Prostaglandin F2alpha activates ptgfr.
  Prostaglandin I2 activates ptgir.
  Thromboxane A2 activates tbxa2r.
  rln3b/rln3a/insl5a activates rxfp1 group (rxfp1, rxfp3.3a1, rxfp3, 109518182 [RXFP3], 109507344 [RXFP3], 109525767 [RXFP3], 109519610 [RXFP3], 109531913 [RXFP3]).
  L-Glutamate/L-Aspartate/L-Cysteate activates grm1 group (grm1, grm2a, grm3, grm5b, grm5a, grm6b, 109531465 [GRM2], 109507780 [GRM4], 109528741 [GRM4], 109510397 [GRM6], 109515024 [GRM7], 109513520 [GRM8], 109513521 [GRM8], 109522962 [GRM8]).
  gh1/smtla activates ghrb/ghra.
  Cortisol activates nr3c1/109517893 [NR3C1].
  Triiodothyronine/Thyroxine activates thrab group (thrab, 109506918 [THRA], 109518279 [THRB], 109507685 [THRB]).
  edn1/edn3b/109525615 [EDN2] activates ednraa/ednrba/109524363 [EDNRB].
  gal activates galr1a group (galr1a, 109531342 [GALR1], 109513704 [GALR2], 109522932 [GALR2]).
  spx activates galr1a group.
  tac1 activates tacr1a.
  tac1 activates tacr2.
  Adenosine activates adora3a.2 group (adora3a.2, adora2aa, adora2b, 109522680 [ADORA1], 109508429 [ADORA1], 109510346 [ADORA1], 109523434 [ADORA2A]).
  ATP/UTP/ADP activates p2ry1 group (p2ry1, p2ry6, lpar6a, lpar6b, p2ry10, lpar4, p2ry13, 109514479 [P2RY1], 109511972 [P2RY4], 109509581 [P2RY4], 109516607 [P2RY4], 109528263 [LPAR6]).
  Leukotriene C4/Leukotriene D4/Leukotriene E4 activates cysltr1.
  4-Aminobutanoate activates gabbr1a group (gabbr1a, gabbr1b, gabbr2, gpr156, 109512203 [GABBR]).
  prl/prl2/109508838 [PRL] activates prlra.
  Progesterone activates pgrmc2/pgrmc1/109509129 [PGRMC1_2].
  Progesterone activates paqr6.
  Progesterone activates the complex of pgrmc2/pgrmc1/109509129 [PGRMC1_2] + tmem97.

[Genes]
  chrm2a (109523706): muscarinic acetylcholine receptor M2 [K04130]
  109526789: muscarinic acetylcholine receptor M2-like [K04130]
  109529279: muscarinic acetylcholine receptor M1-like [K04131]
  chrm3a (109510141): muscarinic acetylcholine receptor M3-like [K04131]
  109518202: muscarinic acetylcholine receptor M4-like [K04132]
  chrm4a (109514780): muscarinic acetylcholine receptor M4 [K04132]
  chrm5a (109515984): muscarinic acetylcholine receptor M5-like [K04133]
  chrm5b (109523740): muscarinic acetylcholine receptor M5 [K04133]
  109530086: alpha-1A adrenergic receptor-like [K04135]
  adra1aa (109524941): alpha-1A adrenergic receptor [K04135]
  109513040: alpha-1A adrenergic receptor-like [K04136]
  109518810: alpha-1A adrenergic receptor-like [K04136]
  adra1d (109519762): alpha-1D adrenergic receptor [K04137]
  109510183: alpha-2A adrenergic receptor-like [K04138]
  adra2a (109519865): alpha-2A adrenergic receptor [K04138]
  adra2b (109526944): alpha-2B adrenergic receptor-like [K04139]
  109514276: alpha-2Db adrenergic receptor-like isoform X1 [K04140]
  adra2db (109518671): alpha-2Db adrenergic receptor-like [K04140]
  109520324: alpha-2 adrenergic receptor-like [K04140]
  adra2c (109527378): alpha-2C adrenergic receptor-like [K04140]
  adrb1 (109523917): beta-1 adrenergic receptor [K04141]
  adrb2a (109524471): beta-2 adrenergic receptor-like [K04142]
  adrb3a (109511644): beta-1 adrenergic receptor-like [K04143]
  109515723: D(1) dopamine receptor-like [K04144]
  drd1b (109512440): D(1)-like dopamine receptor [K04144]
  drd2l (109515262): D(2)-like dopamine receptor [K04145]
  drd2a (109526441): D(2) dopamine receptor [K04145]
  drd3 (109514061): D(3) dopamine receptor isoform X1 [K04146]
  drd4 (109522924): D(4) dopamine receptor [K04147]
  drd4b (109514277): D(4) dopamine receptor-like [K04147]
  109518598: D(1)-like dopamine receptor [K05840]
  drd5a (109522152): D(1B) dopamine receptor [K05840]
  hrh1 (109529194): histamine H1 receptor [K04149]
  hrh2b (109508946): histamine H2 receptor-like [K04150]
  hrh2a (109524349): histamine H2 receptor-like [K04150]
  hrh3 (109521354): histamine H3 receptor isoform X1 [K04151]
  109532423: histamine H3 receptor-like [K04151]
  htr1d (109526853): 5-hydroxytryptamine receptor 1D [K04153]
  htr1fa (109531279): 5-hydroxytryptamine receptor 1F [K04153]
  htr1ab (109523954): 5-hydroxytryptamine receptor 1A-beta-like [K04153]
  htr1aa (109517500): 5-hydroxytryptamine receptor 1A [K04153]
  htr1b (109507722): 5-hydroxytryptamine receptor 1E [K04153]
  htr2cl1 (109516666): 5-hydroxytryptamine receptor 2C-like [K04157]
  htr2ab (109517021): 5-hydroxytryptamine receptor 2A [K04157]
  htr2b (109518992): 5-hydroxytryptamine receptor 2B isoform X1 [K04157]
  109518301: 5-hydroxytryptamine receptor 4-like isoform X1 [K04160]
  109519765: 5-hydroxytryptamine receptor 4-like [K04160]
  htr4 (109524302): 5-hydroxytryptamine receptor 4 [K04160]
  htr5ab (109524243): 5-hydroxytryptamine receptor 5A [K04161]
  htr6 (109511822): 5-hydroxytryptamine receptor 6 [K04162]
  109509988: 5-hydroxytryptamine receptor 7-like [K04163]
  htr7c (109524978): 5-hydroxytryptamine receptor 7-like [K04163]
  109515588: trace amine-associated receptor 6-like [K05051]
  109517030: trace amine-associated receptor 13c-like [K05051]
  109517031: trace amine-associated receptor 13c-like [K05051]
  109517032: trace amine-associated receptor 13c-like [K05051]
  109519199: trace amine-associated receptor 1-like [K05051]
  109519205: trace amine-associated receptor 13c-like [K05051]
  109519245: trace amine-associated receptor 4-like isoform X1 [K05051]
  109519246: trace amine-associated receptor 13c-like isoform X1 [K05051]
  109519247: trace amine-associated receptor 13c-like [K05051]
  109519248: trace amine-associated receptor 13c-like [K05051]
  agt (109510241): angiotensinogen-like [K09821]
  agtr1 (109519485): type-1 angiotensin II receptor [K04166]
  agtr2 (109524378): type-2 angiotensin II receptor-like [K04167]
  apln (109524326): apelin [K05225]
  109523592: apelin receptor B-like [K04174]
  109530318: apelin receptor B-like [K04174]
  109530327: LOW QUALITY PROTEIN: apelin receptor B-like [K04174]
  109530328: apelin receptor B-like [K04174]
  109511660: apelin receptor A [K04174]
  109521675: apelin receptor B-like [K04174]
  aplnr2 (109529886): apelin receptor B-like [K04174]
  nmbb (109513857): neuromedin-B isoform X1 [K05223]
  nmbr (109524901): neuromedin-B receptor [K04168]
  kng1 (109524524): kininogen-like [K03898]
  109509181: B2 bradykinin receptor-like [K03916]
  bdkrb2 (109517417): B2 bradykinin receptor-like isoform X1 [K03916]
  bdkrb1 (109517418): B2 bradykinin receptor-like [K03916]
  c3 (109527282): complement C3 [K03990]
  c5 (109525271): complement C5 [K03994]
  109512823: C5a anaphylatoxin chemotactic receptor 1-like [K04010]
  109512832: C5a anaphylatoxin chemotactic receptor 1-like [K04010]
  vgf (109506974): neurosecretory protein VGF-like [K25695]
  109509746: uncharacterized protein LOC109509746 [K25695]
  109527451: gastrin/cholecystokinin-like peptide [K05226]
  ccka (109521957): cholecystokinin [K05226]
  109529646: cholecystokinin-like [K05226]
  cckbrb (109524689): cholecystokinin receptor-like [K04194]
  109508458: cholecystokinin receptor type A-like [K04194]
  edn1 (109513567): endothelin-1 [K16366]
  109525615: endothelin-2-like isoform X1 [K16367]
  edn3b (109526660): endothelin-3-like [K05227]
  ednraa (109511443): endothelin-1 receptor isoform X1 [K04197]
  ednrba (109520617): endothelin B receptor-like [K04198]
  109524363: endothelin B receptor-like [K04198]
  gal (109520734): galanin peptides isoform X1 [K05244]
  spx (109520127): spexin isoform X1 [K25694]
  galr1a (109529618): galanin receptor type 1 [K04230]
  109531342: galanin receptor type 1-like [K04230]
  109513704: galanin receptor type 2-like [K04231]
  109522932: melanin-concentrating hormone receptor 1-like [K04231]
  ghsra (109517221): growth hormone secretagogue receptor type 1 [K04284]
  kiss1ra (109524073): kiSS-1 receptor [K08374]
  pomca (109509694): pro-opiomelanocortin-like [K05228]
  109518110: pro-opiomelanocortin B-like [K05228]
  mc1r (109531560): melanocyte-stimulating hormone receptor [K04199]
  mc2r (109521865): adrenocorticotropic hormone receptor [K04200]
  mc4r (109518715): melanocortin receptor 4-like [K04202]
  109521864: melanocortin receptor 5-like [K04203]
  109529997: uncharacterized protein LOC109529997 [K05266]
  mlnr (109526221): growth hormone secretagogue receptor type 1-like [K05266]
  nms (109522205): neuromedin-S isoform X1 [K25690]
  nmur1a (109519116): neuromedin-U receptor 1-like [K05052]
  109520484: neuromedin-U receptor 1-like [K05052]
  nmur3 (109507059): neuromedin-U receptor 1-like [K05052]
  npffl (109510648): pro-FMRFamide-related neuropeptide FF [K05247]
  npffr1l2 (109524943): neuropeptide FF receptor 1-like [K04240]
  npffr2 (109519558): neuropeptide FF receptor 2 isoform X1 [K08375]
  npy (109515250): pro-neuropeptide Y-like [K05232]
  109525681: peptide YY-like [K05232]
  109522572: peptide Y-like [K05233]
  npy8br (109511618): neuropeptide Y receptor type 1-like [K04204]
  npy2r (109511519): neuropeptide Y receptor type 2-like isoform X1 [K04205]
  npy7r (109515937): neuropeptide Y receptor type 2-like isoform X1 [K04205]
  npy2rl (109507049): neuropeptide Y receptor type 2-like [K04205]
  npy4r (109516150): neuropeptide Y receptor type 4-like [K04206]
  gpr83 (109519870): probable G-protein coupled receptor 83 [K04210]
  npb (109527335): neuropeptide B [K05267]
  109517725: neuropeptide B-like [K05267]
  109514264: neuropeptides B/W receptor type 2-like [K08377]
  nts (109530835): neurotensin/neuromedin N [K05235]
  ntsr1 (109514161): neurotensin receptor type 1 isoform X1 [K04211]
  109524164: proenkephalin-A-like [K18832]
  pdyn (109528694): proenkephalin-B [K15840]
  109509258: proenkephalin-A-like [K25696]
  pnocb (109508132): prepronociceptin [K25696]
  109513929: prepronociceptin-like [K25696]
  oprd1b (109525614): delta-type opioid receptor [K04213]
  109506910: LOW QUALITY PROTEIN: delta-type opioid receptor-like [K04214]
  oprk1 (109520460): delta-type opioid receptor-like [K04214]
  oprm1 (109510247): delta-type opioid receptor-like [K04215]
  oprl1 (109514262): nociceptin receptor [K04216]
  qrfprb (109518599): pyroglutamylated RFamide peptide receptor-like [K08378]
  hcrt (109513800): orexin isoform X1 [K05246]
  hcrtr2 (109516104): orexin receptor type 2 [K04239]
  109525724: isotocin-neurophysin IT 1-like [K05243]
  oxtra (109522674): oxytocin receptor [K04229]
  oxtrb (109531486): isotocin receptor-like [K04229]
  109514482: somatostatin-1-like [K05237]
  sst6.1 (109526568): somatostatin-1B-like [K05238]
  sstr1b (109516592): somatostatin receptor type 1-like [K04217]
  sstr2a (109512030): somatostatin receptor type 2 [K04218]
  109512032: somatostatin receptor type 5-like [K04218]
  109527815: somatostatin receptor type 5-like [K04219]
  sst3b (109511282): somatostatin receptor type 3 isoform X1 [K04219]
  sstr5 (109527382): somatostatin receptor type 5-like [K04221]
  109526996: somatostatin receptor type 5-like isoform X1 [K04221]
  tac1 (109507716): protachykinin-1 [K05239]
  tacr1a (109524934): substance-P receptor [K04222]
  tacr2 (109531567): substance-K receptor [K04223]
  109511504: LOW QUALITY PROTEIN: neuromedin-K receptor-like [K04224]
  tacr3a (109519936): neuromedin-K receptor [K04224]
  109513312: urotensin-2 receptor-like [K04241]
  uts2r1 (109513313): urotensin-2 receptor-like [K04241]
  109511001: urotensin-2 receptor-like [K04241]
  109509603: urotensin-2 receptor-like [K04241]
  uts2r3 (109515271): urotensin-2 receptor-like [K04241]
  avp (109525694): oxytocin-neurophysin 1 [K05242]
  avpr1aa (109529837): vasopressin V1a receptor [K04226]
  109520229: vasopressin V2 receptor-like [K04228]
  avpr2b.1 (109522502): oxytocin receptor-like [K04228]
  f2 (109510409): prothrombin [K01313; EC 3.4.21.5]
  109527364: granzyme A-like isoform X1 [K01352; EC 3.4.21.78]
  109527376: granzyme A-like [K01352; EC 3.4.21.78]
  109527384: granzyme A-like [K01352; EC 3.4.21.78]
  plg (109523492): plasminogen isoform X1 [K01315; EC 3.4.21.7]
  109531699: trypsin-2 [K01312; EC 3.4.21.4]
  109531700: trypsin-2-like isoform X1 [K01312; EC 3.4.21.4]
  109525603: trypsin-3-like [K01312; EC 3.4.21.4]
  109525604: trypsin-3-like [K01312; EC 3.4.21.4]
  109525605: trypsin-3 [K01312; EC 3.4.21.4]
  109508923: trypsin-3-like [K01312; EC 3.4.21.4]
  109514614: trypsin-like [K01312; EC 3.4.21.4]
  109520184: LOW QUALITY PROTEIN: putative trypsin-6 [K01312; EC 3.4.21.4]
  109529262: proteinase-activated receptor 1-like [K03914]
  f2r (109514170): proteinase-activated receptor 1 [K03914]
  f2rl1 (109529263): proteinase-activated receptor 2 isoform X1 [K04234]
  109529270: proteinase-activated receptor 3-like isoform X1 [K04235]
  f2rl2 (109514179): proteinase-activated receptor 3-like isoform X1 [K04235]
  f2rl3 (109508332): proteinase-activated receptor 4 [K04236]
  prlh2 (109512036): prolactin-releasing peptide [K05269]
  prlhr2a (109511242): prolactin-releasing peptide receptor [K04314]
  109526411: prolactin-releasing peptide receptor-like [K04314]
  pmchl (109527055): pro-MCH-like [K05229]
  mchr1a (109510993): melanin-concentrating hormone receptor 1-like [K04320]
  mchr2b (109515711): melanin-concentrating hormone receptor 2-like [K05054]
  fshb (109525784): gonadotropin subunit beta-1-like [K05250]
  cga (109507742): glycoprotein hormones alpha chain [K08522]
  fshr (109513361): lutropin-choriogonadotropic hormone receptor-like isoform X1 [K04247]
  109523154: gonadotropin subunit beta-2-like isoform X1 [K08521]
  lhcgr (109516166): lutropin-choriogonadotropic hormone receptor-like [K04248]
  tshba (109506967): thyrotropin subunit beta-like [K05251]
  gpha2 (109506962): glycoprotein hormone alpha-2 isoform X1 [K25483]
  gphb5 (109506963): glycoprotein hormone beta-5 isoform X1 [K25484]
  tshr (109508158): thyrotropin receptor-like [K04249]
  109530041: prostaglandin E2 receptor EP1 subtype-like [K04258]
  109527389: prostaglandin E2 receptor EP1 subtype-like [K04258]
  ptger2a (109510344): prostaglandin E2 receptor EP2 subtype [K04259]
  109522094: prostaglandin E2 receptor EP3 subtype-like [K04260]
  109519061: prostaglandin E2 receptor EP4 subtype-like [K04261]
  ptger4b (109517182): prostaglandin E2 receptor EP4 subtype-like [K04261]
  ptger4a (109526733): prostaglandin E2 receptor EP4 subtype-like isoform X1 [K04261]
  ptger4c (109524153): prostaglandin E2 receptor EP4 subtype-like [K04261]
  ptgfr (109531904): prostaglandin F2-alpha receptor [K04262]
  ptgir (109526385): prostacyclin receptor [K04263]
  tbxa2r (109519103): thromboxane A2 receptor isoform X1 [K04264]
  109522680: adenosine receptor A1-like [K04265]
  109508429: adenosine receptor A1-like [K04265]
  109510346: LOW QUALITY PROTEIN: adenosine receptor A1-like [K04265]
  adora3a.2 (109508136): adenosine receptor A3-like [K04265]
  adora2aa (109525061): adenosine receptor A2a-like [K04266]
  109523434: adenosine receptor A2a-like [K04266]
  adora2b (109531117): adenosine receptor A2b [K04267]
  109514479: P2Y purinoceptor 1-like [K04270]
  p2ry1 (109518514): P2Y purinoceptor 1 [K04270]
  109511972: P2Y purinoceptor 4-like [K04271]
  109509581: P2Y purinoceptor 4-like [K04271]
  109516607: P2Y purinoceptor 3-like [K04271]
  p2ry6 (109525401): P2Y purinoceptor 6 [K04272]
  lpar6a (109526213): lysophosphatidic acid receptor 6-like [K04273]
  lpar6b (109512508): lysophosphatidic acid receptor 6-like [K04273]
  109528263: lysophosphatidic acid receptor 6-like [K04273]
  p2ry10 (109524403): putative P2Y purinoceptor 10 isoform X1 [K04274]
  p2ry13 (109518493): P2Y purinoceptor 12-like [K08388]
  109508062: cannabinoid receptor type 1A [K04277]
  109507739: cannabinoid receptor type 1B-like [K04277]
  ptafr (109526838): platelet-activating factor receptor [K04279]
  gnrh2 (109522150): progonadoliberin-2 [K05252]
  gnrh3 (109510000): progonadoliberin-3-like isoform X1 [K05252]
  gnrhr1 (109513138): gonadotropin-releasing hormone II receptor-like isoform X1 [K04280]
  gnrhr4 (109513902): putative gonadotropin-releasing hormone II receptor isoform X1 [K04280]
  109512145: gonadotropin-releasing hormone II receptor-like [K04280]
  trh (109526863): thyrotropin releasing hormone isoform X1 [K05253]
  trhrb (109518354): thyrotropin-releasing hormone receptor-like [K04282]
  109513011: thyrotropin-releasing hormone receptor-like [K04282]
  trhr2 (109520784): thyrotropin-releasing hormone receptor-like isoform X1 [K04282]
  109529631: thyrotropin-releasing hormone receptor-like [K04282]
  mtnr1aa (109511503): melatonin receptor type 1A [K04285]
  mtnr1al (109524303): melatonin receptor type 1A-like [K04285]
  mtnr1c (109515708): melatonin receptor type 1C-like [K04285]
  mtnr1bb (109509739): melatonin receptor type 1B-B-like [K04286]
  109518657: melatonin receptor type 1B-like [K04286]
  lpar1 (109530147): lysophosphatidic acid receptor 1 [K04289]
  lpar2b (109511043): lysophosphatidic acid receptor 2 [K04291]
  lpar3 (109522048): lysophosphatidic acid receptor 3 [K04294]
  lpar4 (109524498): lysophosphatidic acid receptor 4 isoform X1 [K04275]
  s1pr1 (109506814): sphingosine 1-phosphate receptor 1 [K04288]
  s1pr2 (109519315): sphingosine 1-phosphate receptor 2 [K04292]
  s1pr3b (109523571): sphingosine 1-phosphate receptor 3-like [K04290]
  s1pr3a (109532404): sphingosine 1-phosphate receptor 3-like [K04290]
  s1pr4 (109516908): sphingosine 1-phosphate receptor 4-like [K04293]
  s1pr5a (109508414): sphingosine 1-phosphate receptor 1-like [K04295]
  s1pr5b (109511225): sphingosine 1-phosphate receptor 1-like [K04295]
  109528298: C3a anaphylatoxin chemotactic receptor-like [K04296]
  ltb4r (109509416): leukotriene B4 receptor 1 [K04296]
  109524108: leukotriene B4 receptor 1-like isoform X1 [K04297]
  rln3b (109527406): relaxin-3 [K22000]
  rln3a (109527022): relaxin-3-like [K22000]
  insl5a (109518971): relaxin-3-like [K22001]
  rxfp1 (109526279): relaxin receptor 1 [K04306]
  109518182: LOW QUALITY PROTEIN: relaxin-3 receptor 1-like [K08397]
  109507344: relaxin-3 receptor 1-like [K08397]
  109525767: relaxin-3 receptor 1-like [K08397]
  rxfp3.3a1 (109514285): relaxin-3 receptor 1-like [K08397]
  109519610: relaxin-3 receptor 1-like [K08397]
  rxfp3 (109527895): relaxin-3 receptor 1 [K08397]
  109531913: relaxin-3 receptor 1-like [K08397]
  cysltr1 (109524223): cysteinyl leukotriene receptor 1-like [K04322]
  calcb (109530822): calcitonin gene-related peptide 2 isoform X1 [K12332]
  calca (109525723): calcitonin gene-related peptide-like isoform X1 [K12332]
  adma (109525839): ADM [K12333]
  adm2b (109531099): ADM2 [K25343]
  iapp (109531835): islet amyloid polypeptide [K08039]
  calcr (109527684): calcitonin receptor [K04576]
  109528556: calcitonin gene-related peptide type 1 receptor-like [K04577]
  calcrl2 (109511808): calcitonin gene-related peptide type 1 receptor-like [K04577]
  109517630: calcitonin gene-related peptide type 1 receptor [K04577]
  crhb (109530939): corticoliberin [K05256]
  ucn1 (109523521): urocortin [K23142]
  109522218: urocortin-3-like [K05257]
  ucn3l (109523784): urocortin-3-like [K05257]
  109518638: corticotropin-releasing factor receptor 1-like isoform X1 [K04578]
  crhr2 (109521366): corticotropin-releasing factor receptor 2-like isoform X1 [K04579]
  109528655: glucagon-1-like [K05259]
  gcgb (109514804): glucagon isoform X1 [K05259]
  109512323: glucagon-like [K05259]
  gcgrb (109527284): glucagon receptor-like isoform X1 [K04583]
  gcgra (109515217): glucagon receptor [K04583]
  109530214: glucagon receptor-like [K04583]
  glp2r (109512609): glucagon-like peptide 2 receptor [K04582]
  ghrh (109521485): VIP peptides-like [K05260]
  ghrhrl (109532391): growth hormone-releasing hormone receptor [K04584]
  pth3r (109524039): parathyroid hormone/parathyroid hormone-related peptide receptor-like isoform X1 [K04585]
  pth1r (109521387): parathyroid hormone/parathyroid hormone-related peptide receptor [K04585]
  adcyap1b (109531821): glucagon family neuropeptides-like isoform X1 [K05262]
  adcyap1a (109517526): glucagon family neuropeptides-like isoform X1 [K05262]
  109524631: pituitary adenylate cyclase-activating polypeptide type I receptor-like isoform X1 [K04587]
  109524069: pituitary adenylate cyclase-activating polypeptide type I receptor-like isoform X1 [K04587]
  sctr (109518159): secretin receptor-like [K04588]
  vip (109512559): VIP peptides isoform X1 [K05264]
  ghrhrb (109516926): vasoactive intestinal polypeptide receptor 1-like [K04589]
  109524071: vasoactive intestinal polypeptide receptor 1-like [K04589]
  vipr1b (109516992): vasoactive intestinal polypeptide receptor-like [K04589]
  109512815: vasoactive intestinal polypeptide receptor-like isoform X1 [K04589]
  109518682: vasoactive intestinal polypeptide receptor 2-like isoform X1 [K04590]
  vipr2 (109518891): vasoactive intestinal polypeptide receptor 2 isoform X1 [K04590]
  grm1 (109527746): metabotropic glutamate receptor 1 isoform X1 [K04603]
  109531465: metabotropic glutamate receptor 2-like isoform X1 [K04605]
  grm2a (109522411): metabotropic glutamate receptor 2-like isoform X1 [K04605]
  grm3 (109526847): metabotropic glutamate receptor 3-like [K04606]
  109507780: metabotropic glutamate receptor 4-like [K04607]
  109528741: metabotropic glutamate receptor 4-like [K04607]
  grm5b (109525514): metabotropic glutamate receptor 5 [K04604]
  grm5a (109509731): metabotropic glutamate receptor 5-like [K04604]
  grm6b (109521528): metabotropic glutamate receptor 6-like [K04608]
  109510397: metabotropic glutamate receptor 6-like [K04608]
  109515024: metabotropic glutamate receptor 7-like isoform X1 [K04609]
  109513520: metabotropic glutamate receptor 8-like [K04610]
  109513521: metabotropic glutamate receptor 8-like [K04610]
  109522962: metabotropic glutamate receptor 8-like isoform X1 [K04610]
  gabbr1a (109521006): gamma-aminobutyric acid type B receptor subunit 1-like isoform X1 [K04615]
  gabbr1b (109528035): gamma-aminobutyric acid type B receptor subunit 1 isoform X1 [K04615]
  gabbr2 (109531591): gamma-aminobutyric acid type B receptor subunit 2 isoform X1 [K04615]
  109512203: gamma-aminobutyric acid type B receptor subunit 2-like [K04615]
  gpr156 (109531206): probable G-protein coupled receptor 156 [K04617]
  paqr6 (109512190): progestin and adipoQ receptor family member 6-like [K26169]
  109521645: glutamate receptor ionotropic, NMDA 1 isoform X1 [K05208]
  grin1b (109525282): glutamate receptor ionotropic, NMDA 1-like isoform X1 [K05208]
  109509255: glutamate receptor ionotropic, NMDA 1-like [K05208]
  grin2aa (109514843): glutamate receptor ionotropic, NMDA 2A [K05209]
  grin2bb (109511231): glutamate receptor ionotropic, NMDA 2B-like isoform X1 [K05210]
  grin2ba (109516452): glutamate receptor ionotropic, NMDA 2B [K05210]
  grin2ca (109527704): glutamate receptor ionotropic, NMDA 2C-like [K05211]
  109507860: glutamate receptor ionotropic, NMDA 2C-like [K05211]
  grin2db (109515406): glutamate receptor ionotropic, NMDA 2D-like [K05212]
  grin2da (109528048): uncharacterized protein LOC109528048 [K05212]
  109527985: glutamate receptor ionotropic, NMDA 2D-like [K05212]
  grin3a (109518300): glutamate receptor ionotropic, NMDA 3A-like [K05213]
  grin3ba (109528199): glutamate receptor ionotropic, NMDA 3B [K05214]
  gabra3 (109508634): gamma-aminobutyric acid receptor subunit alpha-3-like isoform X1 [K05175]
  109518169: gamma-aminobutyric acid receptor subunit alpha-5-like [K05175]
  gabra2a (109527104): gamma-aminobutyric acid receptor subunit alpha-2-like isoform X1 [K05175]
  gabra5 (109532375): gamma-aminobutyric acid receptor subunit alpha-5 isoform X1 [K05175]
  gabra2b (109515942): gamma-aminobutyric acid receptor subunit alpha-2-like [K05175]
  gabra4 (109515706): gamma-aminobutyric acid receptor subunit alpha-4 isoform X1 [K05175]
  gabra6a (109515747): gamma-aminobutyric acid receptor subunit alpha-6-like isoform X1 [K05175]
  gabra6b (109517935): gamma-aminobutyric acid receptor subunit alpha-6-like [K05175]
  gabra1 (109517936): gamma-aminobutyric acid receptor subunit alpha-1-like [K05175]
  gabrb3 (109532374): gamma-aminobutyric acid receptor subunit beta-3 isoform X1 [K05181]
  109518166: gamma-aminobutyric acid receptor subunit beta-3-like isoform X1 [K05181]
  109515749: gamma-aminobutyric acid receptor subunit beta-2-like isoform X1 [K05181]
  gabrb2b (109518006): gamma-aminobutyric acid receptor subunit beta-2 isoform X1 [K05181]
  gabrd (109511742): gamma-aminobutyric acid receptor subunit delta [K05184]
  109518168: gamma-aminobutyric acid receptor subunit gamma-3-like isoform X1 [K05186]
  gabrg1 (109527105): gamma-aminobutyric acid receptor subunit gamma-1 isoform X1 [K05186]
  gabrg3 (109531956): gamma-aminobutyric acid receptor subunit gamma-3 [K05186]
  gabrg2 (109517934): gamma-aminobutyric acid receptor subunit gamma-2 isoform X1 [K05186]
  gabrzb (109523026): gamma-aminobutyric acid receptor subunit pi-like [K05189]
  gabrp (109524431): gamma-aminobutyric acid receptor subunit pi-like isoform X1 [K05189]
  gabrr1 (109507756): gamma-aminobutyric acid receptor subunit rho-1 isoform X1 [K05190]
  109518624: gamma-aminobutyric acid receptor subunit rho-3-like isoform X1 [K05190]
  109515887: gamma-aminobutyric acid receptor subunit rho-2-like [K05190]
  109517944: gamma-aminobutyric acid receptor subunit rho-3-like isoform X1 [K05190]
  gabrb4 (109508609): gamma-aminobutyric acid receptor subunit beta-4-like isoform X1 [K05192]
  109507878: acetylcholine receptor subunit alpha isoform X1 [K04803]
  109512534: acetylcholine receptor subunit alpha-like [K04803]
  109524919: LOW QUALITY PROTEIN: neuronal acetylcholine receptor subunit alpha-4-like [K04804]
  chrna3 (109513908): neuronal acetylcholine receptor subunit alpha-3-like [K04805]
  chrna4b (109511734): neuronal acetylcholine receptor subunit alpha-2-like [K04806]
  chrna5 (109513909): neuronal acetylcholine receptor subunit alpha-5-like isoform X1 [K04807]
  chrna6 (109527232): LOW QUALITY PROTEIN: neuronal acetylcholine receptor subunit alpha-3-like [K04808]
  109524197: neuronal acetylcholine receptor subunit alpha-3-like [K04808]
  109527236: neuronal acetylcholine receptor subunit alpha-7-like isoform X1 [K04809]
  109521081: neuronal acetylcholine receptor subunit alpha-7-like [K04809]
  109524477: neuronal acetylcholine receptor subunit alpha-7-like [K04809]
  109526018: neuronal acetylcholine receptor subunit alpha-7-like [K04809]
  109514574: CHRNA7-FAM7A fusion protein-like [K04809]
  109518793: neuronal acetylcholine receptor subunit alpha-9-II-like [K04810]
  chrna9a (109519861): neuronal acetylcholine receptor subunit alpha-9-I-like [K04810]
  109517082: neuronal acetylcholine receptor subunit alpha-10-like [K04811]
  109507838: neuronal acetylcholine receptor subunit alpha-9-II-like [K04811]
  109509831: neuronal acetylcholine receptor subunit alpha-9-I-like [K04811]
  chrnb1 (109515063): acetylcholine receptor subunit beta-like [K04812]
  chrnb1l (109515074): acetylcholine receptor subunit beta-like [K04812]
  chrnb5a (109527234): neuronal acetylcholine receptor subunit beta-2-like [K04813]
  chrnb2 (109521084): neuronal acetylcholine receptor subunit beta-2 [K04813]
  109524198: neuronal acetylcholine receptor subunit beta-2-like [K04813]
  109524213: neuronal acetylcholine receptor subunit beta-2-like [K04813]
  chrnb3a (109527237): neuronal acetylcholine receptor subunit non-alpha-3-like [K04814]
  109524478: neuronal acetylcholine receptor subunit non-alpha-2-like [K04814]
  chrnb4 (109513907): neuronal acetylcholine receptor subunit beta-4-like isoform X1 [K04815]
  chrnd (109527562): acetylcholine receptor subunit delta [K04816]
  chrne (109512551): acetylcholine receptor subunit gamma-like [K04817]
  chrng (109507287): acetylcholine receptor subunit gamma [K04818]
  p2rx1 (109531111): P2X purinoceptor 1 isoform X1 [K05215]
  p2rx2 (109514090): P2X purinoceptor 2-like [K05216]
  109521671: P2X purinoceptor 3-like [K05217]
  p2rx3a (109524401): P2X purinoceptor 3-like [K05217]
  109526227: LOW QUALITY PROTEIN: P2X purinoceptor 5-like [K05219]
  p2rx5 (109531110): P2X purinoceptor 5 isoform X1 [K05219]
  p2rx7 (109515577): P2X purinoceptor 4-like [K05220]
  gria1a (109524392): glutamate receptor 1-like isoform X1 [K05197]
  109516917: glutamate receptor 1-like isoform X1 [K05197]
  gria2b (109526263): glutamate receptor 2 isoform X1 [K05198]
  109515834: glutamate receptor 3-like isoform X1 [K05199]
  gria3 (109512367): glutamate receptor 3 [K05199]
  gria4b (109515646): glutamate receptor 4 isoform X1 [K05200]
  gria4a (109525389): glutamate receptor 4 [K05200]
  grik1 (109530777): glutamate receptor ionotropic, kainate 1 isoform X1 [K05201]
  109509729: glutamate receptor ionotropic, kainate 1-like [K05201]
  grik2 (109521929): glutamate receptor ionotropic, kainate 2 isoform X1 [K05202]
  109516813: glutamate receptor ionotropic, kainate 2-like isoform X1 [K05202]
  grik3 (109513099): glutamate receptor ionotropic, kainate 3 [K05203]
  grik4 (109529331): glutamate receptor ionotropic, kainate 4-like [K05204]
  grik5 (109531638): glutamate receptor ionotropic, kainate 5 isoform X1 [K05205]
  grid1a (109510147): glutamate receptor ionotropic, delta-1 isoform X1 [K05206]
  109518583: glutamate receptor ionotropic, delta-1-like isoform X1 [K05206]
  grid2 (109527121): glutamate receptor ionotropic, delta-2 isoform X1 [K05207]
  glra1 (109516672): glycine receptor subunit alpha-1 [K05193]
  glra2 (109531219): glycine receptor subunit alpha-2 isoform X1 [K05194]
  glra3 (109521688): glycine receptor subunit alpha-3 isoform X1 [K05195]
  glrbb (109526274): glycine receptor subunit beta isoform X1 [K05196]
  trpv1 (109531166): transient receptor potential cation channel subfamily V member 1-like isoform X1 [K05222]
  tspo (109531471): translocator protein [K05770]
  nr3c1 (109515737): glucocorticoid receptor-like isoform X1 [K05771]
  109517893: glucocorticoid receptor-like isoform X1 [K05771]
  gh1 (109513754): somatotropin isoform X1 [K05438]
  smtla (109512828): somatolactin-like [K05438]
  ghrb (109524008): growth hormone receptor isoform X1 [K05080]
  ghra (109517519): growth hormone receptor-like isoform X1 [K05080]
  109506918: thyroid hormone receptor alpha isoform X1 [K05547]
  thrab (109530209): thyroid hormone receptor alpha isoform X1 [K05547]
  109518279: thyroid hormone receptor beta-like [K08362]
  109507685: thyroid hormone receptor beta-like [K08362]
  109519035: leptin receptor-like isoform X1 [K05062]
  prl (109506923): prolactin-like isoform X1 [K05439]
  109508838: prolactin-like [K05439]
  prl2 (109528800): prolactin-like [K05439]
  prlra (109523624): prolactin receptor isoform X1 [K05081]
  pgrmc2 (109520359): membrane-associated progesterone receptor component 2-like [K17278]
  pgrmc1 (109518058): membrane-associated progesterone receptor component 1 [K17278]
  109509129: membrane-associated progesterone receptor component 1-like [K17278]
  tmem97 (109523025): transmembrane protein 97 [K26171]

[Compounds on the reference map, across all species]
ATP; ADP; UDP; L-Glutamate; Glycine; L-Aspartate; UTP; beta-Alanine; Adenosine; Taurine; 4-Aminobutanoate; Histamine; Tryptamine; Progesterone; Tyramine; L-Cysteate; L-Noradrenaline; Prostaglandin E2; Prostaglandin F2alpha; 1-Acyl-sn-glycerol 3-phosphate; Prostaglandin D2; Cortisol; Serotonin; L-Adrenaline; Sphinganine 1-phosphate; Prostaglandin I2; Morphine; Melatonin; Thyroxine; Acetylcholine; Leukotriene B4; Leukotriene C4; Thromboxane A2; Triiodothyronine; Dopamine; Octopamine; 2-Acetyl-1-alkyl-sn-glycero-3-phosphocholine; Porphyrin; Leukotriene D4; Leukotriene E4; Sphingosine 1-phosphate; Lipoxin A4; Calcitonin; Anandamide; N-Acetylaspartylglutamate; N-Arachidonyldopamine; N-Oleoyldopamine; 2-Arachidonoylglycerol; Endomorphin-1; Endomorphin-2; Bombesin; L-Homocysteic acid; Palmitoylethanolamide
